RHO GTPase cycle

Organism: Canis familiaris
Source: Reactome R-CFA-9012999; GO: regulation of small GTPase mediated signal transduction (GO:0051056)

Inferred computationally, by protein orthology, from the curated human pathway; names of forms and residue numbers follow that pathway's proteins.

References, PMID: 12636908, 31344837, 31514269, 16212495, 28541439, 27628050, 18311041, 18298893, 29596304, 28610953, 28664531, 24071720, 27314616, 28350208, 26555387, 29222186, 29157138, 16190977, 27556037, 22103495, 15546864, 22931484, 26707701, 27314390, 27481945, 19818399, 9308960, 23850828, 26363959, 31208035, 23648569, 29364559, 27301673, 25482645, 23732472, 27548350, 29330095, 16254241, 24622787, 27875099, 17035353, 17222083, 28029388, 22260703, 31894645, 31113848

Parent pathway: Signaling by Rho GTPases
Contains the pathways:
- RHOU GTPase cycle
- RHOF GTPase cycle
- RHOBTB GTPase Cycle
- RND1 GTPase cycle
- CDC42 GTPase cycle
- RHOG GTPase cycle
- RHOA GTPase cycle
- RAC2 GTPase cycle
- RHOH GTPase cycle
- RHOJ GTPase cycle
- RHOQ GTPase cycle
- RAC1 GTPase cycle
- RHOC GTPase cycle
- RND2 GTPase cycle
- RND3 GTPase cycle
- RHOV GTPase cycle

Members (sub-pathways included) (410): A0A8I3NEA6, A0A8I3NU02, A0A8I3P9Q7, A0A8I3PE82, A0A8I3PVV6, A0A8I3S2H0, AAAS, ABCD3, ABI1, ABI2, ABL2, ABR, ACBD5, ACTG1, ACTN1, ADD3, AKAP12, AKAP13, ALS2, AMIGO2, ANKLE2, ANKRD26, ANLN, ARAP1, ARAP2, ARAP3, ARFGAP2, ARFGAP3, ARHGAP1, ARHGAP10, ARHGAP12, ARHGAP15, ARHGAP17, ARHGAP18, ARHGAP19, ARHGAP20, ARHGAP21, ARHGAP22, ARHGAP23, ARHGAP24, ARHGAP25, ARHGAP26, ARHGAP27, ARHGAP28, ARHGAP29, ARHGAP30, ARHGAP31, ARHGAP32, ARHGAP33, ARHGAP35, ARHGAP39, ARHGAP4, ARHGAP42, ARHGAP44, ARHGAP45, ARHGAP5, ARHGAP6, ARHGAP8, ARHGAP9, ARHGDIA, ARHGDIB, ARHGDIG, ARHGEF1, ARHGEF10, ARHGEF10L, ARHGEF11, ARHGEF12, ARHGEF15, ARHGEF16, ARHGEF17, ARHGEF19, ARHGEF2, ARHGEF25, ARHGEF26, ARHGEF28, ARHGEF3, ARHGEF39, ARHGEF4, ARHGEF5, ARHGEF6, ARHGEF7, ARL13B, ARMCX3, ATP6AP1, BAIAP2, BAIAP2L1, BAIAP2L2, BASP1, BCAP31, BCR, BLTP3B, C1QBP, CAV1, CAVIN1, CCDC115, CCDC187, CCDC88A, CCP110, CCT2, CCT6A, CDC37, CDC42, CDC42BPA, CDC42BPB, CDC42EP1, CDC42EP2, CDC42EP3, CDC42EP5, CDC42SE2, CEP97, CFTR, CHCHD6, CHN1, CHN2, CIT, CKAP4, CKB, CLTC, COPS2, CPD, CPNE8, CPSF7, CSK, CYBA, CYBB, CYFIP1, CYFIP2, DAAM1, DBT, DDRGK1, DDX39B, DEF6, DEPDC1B, DIAPH1, DIAPH2, DIAPH3, DLC1, DLG5, DNMBP, DOCK1, DOCK10, DOCK11, DOCK2, DOCK3, DOCK4, DOCK5, DOCK6, DOCK7, DOCK8, DOCK9, DSG1, DSG2, DSP, DST, ECT2, ELMO2, EMC3, EMD, EPHA2, EPSTI1, ERBIN, ESYT1, FAF2, FAM135A, FAM13A, FAM13B, FAM169A, FAM83B, FAM91A1, FARP1, FARP2, FERMT2, FGD1, FGD2, FGD3, FGD4, FGD5, FLOT1, FLOT2, FMNL1, FMNL2, FMNL3, FNBP1, FNBP1L, FRS2, FRS3, GARRE1, GFOD1, GIT1, GIT2, GJA1, GMIP, GNA13, GOLGA2, GOLGA3, GOPC, GPS1, GRB2, GRB7, HGS, HMOX2, HSP90AA1, HSP90AB1, IQGAP2, IQGAP3, ITGB1, ITSN1, ITSN2, JAG1, JUP, KALRN, KCTD13, KCTD3, KIDINS220, KIF14, KTN1, LAMTOR1, LBR, LCK, LETM1, LMAN1, LMNB1, LOC100856339, LOC119866377, LOC119875949, LOC119876502, LOC119876513, LOC119876935, LOC475399, LOC487476, MAP3K11, MCAM, MCF2, MCF2L, MPP7, MSI2, MTMR1, MTR, MTX1, MUC13, MYO6, MYO9A, MYO9B, NCF1, NCF2, NCF4, NCK1, NCK2, NCKAP1, NCKAP1L, NDUFA5, NDUFS3, NET1, NGEF, NHS, NIPSNAP2, NISCH, NOX1, NOX3, NOXA1, NOXO1, NSFL1C, NUDC, OCRL, OPHN1, OSBPL11, PAK1, PAK2, PAK3, PAK4, PAK5, PAK6, PARD6A, PARD6B, PCDH7, PDE5A, PGRMC2, PHIP, PICALM, PIK3CA, PIK3R1, PIK3R2, PKN1, PKN2, PKN3, PKP4, PLD1, PLD2, PLEKHG1, PLEKHG2, PLEKHG3, PLEKHG5, PLEKHG6, PLXND1, PRAG1, PREX1, PREX2, PTK2B, PTPN13, RAB7A, RAC1, RAC2, RAC3, RACGAP1, RALBP1, RALGAPA1, RASAL2, RASGRF2, RBBP6, RBM39, RHOBTB1, RHOBTB2, RHOC, RHOF, RHOG, RHOH, RHOJ, RHOQ, RHOU, RHOV, RHPN2, RND1, RND2, RND3, RNF20, ROCK1, ROCK2, RRAS2, RTKN, SAMD10, SAMM50, SCFD1, SCRIB, SEMA4F, SENP1, SH3BP1, SH3PXD2A, SH3RF1, SHKBP1, SHMT2, SLC1A5, SLC4A7, SLITRK5, SLK, SNAP23, SOS1, SOS2, SOWAHC, SPATA13, SPEN, SPTAN1, SPTBN1, SRGAP1, SRGAP2, SRGAP3, SRRM1, STAM, STAM2, STARD13, STARD8, STBD1, STEAP3, STK10, STK38, STMN2, STOM, STX5, SWAP70, SYDE1, SYDE2, TAGAP, TAOK3, TEX2, TFRC, TIAM1, TIAM2, TJP2, TMEM59, TMEM87A, TMOD2, TNFAIP1, TOR1AIP1, TPM3, TRA2B, TRIP10, TWF1, TXNL1, UACA, UBXN11, VAMP3, VANGL1, VANGL2, VAPB, VAV1, VAV2, VAV3, VCP, VRK2, WASF1, WASF2, WASF3, WASL, WDR11, WDR6, WDR81, WDR91, WIPF1, WWP2, YKT6, ZAP70